Alpha-ribazole biosynthesis in Paenimyroides tangerinum

Class: Nucleoside biosynthesis. Proteins placed by automatic annotation (unreviewed entries).

Sub-pathway: alpha-ribazole from 5,6-dimethylbenzimidazole
Step 1 of 2: nicotinate-nucleotide--dimethylbenzimidazole phosphoribosyltransferase (EC 2.4.2.21). Genes: cobT (EG240_14165, A0A3P3W148)
  5,6-dimethylbenzimidazole + nicotinate beta-D-ribonucleotide = alpha-ribazole 5'-phosphate + nicotinate + H(+) [RHEA:11196]
